MapMan bin: Chromatin organisation > post-translational histone modification > histone lysine methylation > JmjC group histone demethylase activities > histone demethylase (JMJD6)
Species: Triticum turgidum
Database: MapMan bin assignment (PLAZA 5.0)
Identifier: 12.3.3.8.3
Parent bin: Chromatin organisation > post-translational histone modification > histone lysine methylation > JmjC group histone demethylase activities

Genes assigned to this bin (6):
TRITD7Bv1G186230 TRITD2Av1G211500 TRITD2Bv1G175470 TRITD5Av1G124050 TRITD7Av1G237620 TRITD5Bv1G102250
